Organism: Mucilaginibacter gotjawali. Proteins placed by automatic annotation (unreviewed entries).

Sub-pathway: L-threonine from L-aspartate
Step 1 of 5: aspartate kinase (EC 2.7.2.4). Genes: lysC_2 (MgSA37_02678, A0A0X8X2E3), lysC_1 (MgSA37_01746, A0A110B2Q8), thrA_3 (MgSA37_01439, A0A120MYP3)
  L-aspartate + ATP = 4-phospho-L-aspartate + ADP [RHEA:23776]
Step 1 of 5: aspartate kinase (EC 2.7.2.4); homoserine dehydrogenase (EC 1.1.1.3). Genes: FHS11_001867 (A0A839SFQ2)
  L-aspartate + ATP = 4-phospho-L-aspartate + ADP [RHEA:23776]
  L-homoserine + NAD(+) = L-aspartate 4-semialdehyde + NADH + H(+) [RHEA:15757]
  L-homoserine + NADP(+) = L-aspartate 4-semialdehyde + NADPH + H(+) [RHEA:15761]
Step 2 of 5: aspartate-semialdehyde dehydrogenase (EC 1.2.1.11). Genes: asd (MgSA37_01496, A0A0X8WZZ6)
  L-aspartate 4-semialdehyde + phosphate + NADP(+) = 4-phospho-L-aspartate + NADPH + H(+) [RHEA:24284]
Step 3 of 5: homoserine dehydrogenase (EC 1.1.1.3). Genes: thrA_2 (MgSA37_01438, A0A120MYN5)
  L-homoserine + NAD(+) = L-aspartate 4-semialdehyde + NADH + H(+) [RHEA:15757]
  L-homoserine + NADP(+) = L-aspartate 4-semialdehyde + NADPH + H(+) [RHEA:15761]
Step 3 of 5: homoserine dehydrogenase (EC 1.1.1.3). Genes: hom (MgSA37_02981, A0A110B3N6)
  L-homoserine + NADP(+) = L-aspartate 4-semialdehyde + NADPH + H(+) [RHEA:15761]
Step 4 of 5: homoserine kinase (EC 2.7.1.39). Genes: thrB_1 (MgSA37_01437, A0A125T2L0)
  L-homoserine + ATP = O-phospho-L-homoserine + ADP + H(+) [RHEA:13985]
Step 5 of 5: threonine synthase (EC 4.2.3.1). Genes: thrC (MgSA37_01436, A0A125T2K9)
  O-phospho-L-homoserine + H2O = L-threonine + phosphate [RHEA:10840]

Not placed at a step:
Other members. Genes: FHS11_001869 (A0A839SBA0), asd (FHS11_001812, A0A839SDK3), FHS11_002508 (A0A839SE74), FHS11_002102 (A0A839SEG2), thrB (FHS11_001868, A0A839SEY1), FHS11_004689 (A0A839SIT2)

Pathway: L-threonine biosynthesis (amino-acid biosynthesis) in Mucilaginibacter gotjawali.
